Organism: Lactuca sativa
Source: MapMan bin assignment (PLAZA 5.0)

Phospholipid transverse translocation (26):
Lsat_1_v5_gn_0_10620, Lsat_1_v5_gn_0_12940, Lsat_1_v5_gn_1_35820, Lsat_1_v5_gn_1_91820, Lsat_1_v5_gn_2_100200, Lsat_1_v5_gn_2_67020, Lsat_1_v5_gn_3_15521, Lsat_1_v5_gn_3_16240, Lsat_1_v5_gn_3_22421, Lsat_1_v5_gn_3_67441, Lsat_1_v5_gn_4_139461, Lsat_1_v5_gn_4_17140, Lsat_1_v5_gn_4_34040, Lsat_1_v5_gn_4_8120, Lsat_1_v5_gn_4_94861, Lsat_1_v5_gn_5_152040, Lsat_1_v5_gn_5_37840, Lsat_1_v5_gn_5_44941, Lsat_1_v5_gn_7_110961, Lsat_1_v5_gn_7_69161, Lsat_1_v5_gn_8_128321, Lsat_1_v5_gn_8_161180, Lsat_1_v5_gn_8_162521, Lsat_1_v5_gn_8_3761, Lsat_1_v5_gn_8_37961,
Lsat_1_v5_gn_9_25041

TGD importer complex (3):
Lsat_1_v5_gn_1_5881, Lsat_1_v5_gn_3_102740, Lsat_1_v5_gn_3_109720

Cofactor (1):
Lsat_1_v5_gn_1_40001

Cofactor (1):
Lsat_1_v5_gn_1_22801

Long-chain acyl-CoA synthetase (2):
Lsat_1_v5_gn_4_135000, Lsat_1_v5_gn_7_97340

MapMan bin: Lipid metabolism > lipid trafficking > endoplasmic reticulum-plastid lipid transfer
Identifier: 5.8.2
Parent bin: Lipid metabolism > lipid trafficking
Child terms with annotated genes: Lipid metabolism > lipid trafficking > endoplasmic reticulum-plastid lipid transfer > phospholipid transverse translocation (26); Lipid metabolism > lipid trafficking > endoplasmic reticulum-plastid lipid transfer > TGD lipid importer complex (3); Lipid metabolism > lipid trafficking > endoplasmic reticulum-plastid lipid transfer > lipid trafficking cofactor (TGD4) (1); Lipid metabolism > lipid trafficking > endoplasmic reticulum-plastid lipid transfer > lipid trafficking cofactor (TGD5) (1); Lipid metabolism > lipid trafficking > endoplasmic reticulum-plastid lipid transfer > long-chain acyl-CoA synthetase (LACS9) (2)
